MapMan bin: Solute transport > carrier-mediated transport > DMT superfamily > nucleobase cation transporter (UPS)
Species: Lactuca sativa
Database: MapMan bin assignment (PLAZA 5.0)
Identifier: 24.2.1.2
Parent bin: Solute transport > carrier-mediated transport > DMT superfamily

Genes assigned to this bin (3):
- Lsat_1_v5_gn_8_46581
- Lsat_1_v5_gn_8_46620
- Lsat_1_v5_gn_8_46640
